A KEGG organism pathway
Organism: Burkholderia sola (Prokaryotes > Bacteria > Betaproteobacteria > Burkholderia)
Derived from the reference map by orthology, which does not show that the pathway is active here.
Only part of this genome's gene assignments is listed here.

Genes
  mrdA (ACVQKU_16225): penicillin-binding protein 2 [K05515; EC 3.4.16.4]
  rodA (ACVQKU_16230): peptidoglycan glycosyltransferase [K05837; EC 2.4.99.28]

Name of this pathway: Peptidoglycan biosynthesis - Burkholderia sola
KEGG pathway bsoa00550
Class: Metabolism > Glycan biosynthesis and metabolism
